Organism: Salinispira pacifica. Proteins placed by automatic annotation (unreviewed entries).

Other members. Genes: L21SP2_1791 (V5WH94)

Pathway: tetrahydrofolate biosynthesis (cofactor biosynthesis) in Salinispira pacifica.
